Pathway: Circadian rhythm - fly - Onthophagus taurus (bull-headed dung beetle)
KEGG pathway otu04711
Organism: Onthophagus taurus (bull-headed dung beetle) (Eukaryotes > Animals > Insects > Coleoptera)
Derived from the reference map by orthology, which does not show that the pathway is active here.
Class: Organismal Systems > Environmental adaptation

Interactions and regulation (reference wiring, genes placed by orthology)
  Key: -> activation, -| inhibition, => induced expression, =| repressed expression, --- binding, -+- dissociation, ..> indirect effect, -/- lost interaction, ... state change.
  the complex of tim + dco ... the complex of dco + tim
  the complex of dco + tim ... dco
  dco -| the complex of cyc + Clk
  the complex of cyc + Clk => cwo; vri; Pdp1; tim
  Pdp1 => Clk; cyc
  vri =| Clk; cyc
  tim -> the complex of tim + dco

Genes
  dco (111426400): casein kinase I isoform X1 [K08960; EC 2.7.11.1]
  111415369: uncharacterized protein DDB_G0283697-like isoform X1 [K23644]
  tim (111415721): protein timeless [K12074]
  Clk (111427154): circadian locomoter output cycles protein kaput [K02223; EC 2.3.1.48]
  cyc (111426867): protein cycle isoform X1 [K02296]
  cwo (111427300): hairy/enhancer-of-split related with YRPW motif protein 1 isoform X1 [K27237]
  vri (111425210): uncharacterized protein isoform X1 [K12114]
  Pdp1 (111423025): thyrotroph embryonic factor isoform X1 [K09057]
